Coenzyme metabolism > chlorophyll metabolism > chlorophyll catabolism > PAO-phyllobilin pathway > magnesium dechelatase (SGR)
Oryza sativa Kitaake, MapMan bin assignment (PLAZA 5.0)

Identifier: 7.13.2.5.1
Parent bin: Coenzyme metabolism > chlorophyll metabolism > chlorophyll catabolism > PAO-phyllobilin pathway

Genes assigned to this bin (2):
- OsKitaake04g321800
- OsKitaake09g175300
